Serratia symbiotica str. Cinara cedri
=====================================

Carbohydrate-active enzymes of this genome, by CAZy family (locus or protein name [GenBank protein]).
Taxonomy ID: 568817
Lineage: cellular organisms; Bacteria; Pseudomonadati; Pseudomonadota; Gammaproteobacteria; Enterobacterales; Yersiniaceae; Serratia; Serratia symbiotica; Serratia symbiotica str. 'Cinara cedri'
Glycoside Hydrolases (GH) in 4 proteins; GlycosylTransferases (GT) in 13 proteins; Carbohydrate Esterases (CE) in 1 proteins; Carbohydrate-Binding Modules (CBM) in 2 proteins

GH23
  SCc_234 (MltD) [AEW44404.1]
  SCc_405 (MltE) [AEW44555.1]
GH102
  SCc_201 (MltA) [AEW44373.1]
GHnc
  SCc_438 (YceG) [AEW44586.1]
GT2
  SCc_034 (HdtX) [AEW44226.1]
  SCc_046 (EpsI) [AEW44236.1]
GT4
  SCc_100 (WabH) [AEW44285.1]
  SCc_101 (RfaG) [AEW44286.1]
GT8
  SCc_047 (RfaI) [AEW44237.1]
GT9
  SCc_044 (RfaF) [AEW44234.1]
  SCc_045 (RfaC) [AEW44235.1]
GT19
  SCc_218 (LpxB) [AEW44389.1]
GT28
  SCc_137 (MurG) [AEW44318.1]
GT30
  SCc_035 (WaaA) [AEW44227.1]
GT51
  SCc_634 (MrcA) [AEW44759.1]
GT119
  SCc_136 (FtsW) [AEW44317.1]
  SCc_255 (MrdB) [AEW44423.1]
CE11
  SCc_143 (LpxC) [AEW44324.1]
CBM50
  SCc_165 (NlpD) [AEW44345.1]
  SCc_353 (YebA) [AEW44505.1]